L-valine biosynthesis in Melghiribacillus thermohalophilus

Class: Amino-acid biosynthesis. Proteins placed by automatic annotation (unreviewed entries).

Sub-pathway: L-valine from pyruvate
Step 1 of 4: acetolactate synthase (EC 2.2.1.6). Genes: EDD68_104149 (A0A4R3N7G0), EDD68_104150 (A0A4R3N9W9)
  2 pyruvate + H(+) = (2S)-2-acetolactate + CO2 [RHEA:25249]
Step 2 of 4: ketol-acid reductoisomerase (NADP(+)) (EC 1.1.1.86); ketol-acid reductoisomerase [NAD(P)(+)] (EC 1.1.1.383). Genes: ilvC (EDD68_104151, A0A4R3N8Z1)
  (2R)-2,3-dihydroxy-3-methylbutanoate + NADP(+) = (2S)-2-acetolactate + NADPH + H(+) [RHEA:22068]
  (2R,3R)-2,3-dihydroxy-3-methylpentanoate + NADP(+) = (S)-2-ethyl-2-hydroxy-3-oxobutanoate + NADPH + H(+) [RHEA:13493]
Step 3 of 4: dihydroxy-acid dehydratase (EC 4.2.1.9). Genes: ilvD (EDD68_104156, A0A4V6P023)
  (2R,3R)-2,3-dihydroxy-3-methylpentanoate = (S)-3-methyl-2-oxopentanoate + H2O [RHEA:27694]
  (2R)-2,3-dihydroxy-3-methylbutanoate = 3-methyl-2-oxobutanoate + H2O [RHEA:24809]
Step 4 of 4: branched-chain-amino-acid transaminase (EC 2.6.1.42). Genes: EDD68_12228 (A0A4R3MQS5)
  L-leucine + 2-oxoglutarate = 4-methyl-2-oxopentanoate + L-glutamate [RHEA:18321]
  L-isoleucine + 2-oxoglutarate = (S)-3-methyl-2-oxopentanoate + L-glutamate [RHEA:24801]
  L-valine + 2-oxoglutarate = 3-methyl-2-oxobutanoate + L-glutamate [RHEA:24813]
